Organism: Carpinus fangiana
Source: MapMan bin assignment (PLAZA 5.0)

NADPH:cytochrome reductase (3):
Cfa013502, Cfa013801, Cfa023480

MapMan bin: Cell wall organisation > lignin > monolignol biosynthesis > Cyt-P450 hydroxylase electron supply
Identifier: 21.6.1.10
Parent bin: Cell wall organisation > lignin > monolignol biosynthesis
Child terms with annotated genes: Cell wall organisation > lignin > monolignol biosynthesis > Cyt-P450 hydroxylase electron supply > NADPH:cytochrome P450 reductase (CPR) (3)
